MapMan bin: Photosynthesis > photophosphorylation > Cytb6/f to PS-I electron carriers > cytochrome hemoprotein (Cytc6a)
Species: Avicennia marina
Database: MapMan bin assignment (PLAZA 5.0)
Identifier: 1.1.3.2
Parent bin: Photosynthesis > photophosphorylation > Cytb6/f to PS-I electron carriers

Genes assigned to this bin (1):
- MSTRG.7587
